BGIOSGA022463 targets (part 7 of 8)
Oryza sativa Indica Group, PlantRegMap

Method: promoter scan with the factor's binding motif, no further support

Genes with the motif in their promoter, continued:
BGIOSGA030706, BGIOSGA006198, BGIOSGA001615, BGIOSGA011784, BGIOSGA035284, BGIOSGA017957, BGIOSGA021315, BGIOSGA012013, BGIOSGA008851, BGIOSGA000243, BGIOSGA006491, BGIOSGA025015, BGIOSGA006826, BGIOSGA016536, BGIOSGA021890, BGIOSGA002503, BGIOSGA012222, BGIOSGA005749, BGIOSGA031889, BGIOSGA009571, BGIOSGA010684, BGIOSGA000357, BGIOSGA012755, BGIOSGA035140, BGIOSGA006984,
BGIOSGA016665, BGIOSGA037516, BGIOSGA025653, BGIOSGA006600, BGIOSGA009617, BGIOSGA003570, BGIOSGA007730, BGIOSGA018772, BGIOSGA014267, BGIOSGA002393, BGIOSGA015190, BGIOSGA021941, BGIOSGA007134, BGIOSGA034220, BGIOSGA031876, BGIOSGA029071, BGIOSGA023059, BGIOSGA002033, BGIOSGA008413, BGIOSGA011630, BGIOSGA001260, BGIOSGA033217, BGIOSGA018110, BGIOSGA029195, BGIOSGA005484,
BGIOSGA005174, BGIOSGA026101, BGIOSGA031425, BGIOSGA027906, BGIOSGA006385, BGIOSGA002893, BGIOSGA015295, BGIOSGA013728, BGIOSGA025935, BGIOSGA001974, BGIOSGA000062, BGIOSGA022955, BGIOSGA010092, BGIOSGA031108, BGIOSGA022876, BGIOSGA030643, BGIOSGA036417, BGIOSGA007425, BGIOSGA018906, BGIOSGA019460, BGIOSGA001330, BGIOSGA011521, BGIOSGA000276, BGIOSGA016002, BGIOSGA006214,
BGIOSGA011100, BGIOSGA021098, BGIOSGA023339, BGIOSGA038107, BGIOSGA007475, BGIOSGA000612, BGIOSGA035358, BGIOSGA029242, BGIOSGA031611, BGIOSGA031105, BGIOSGA006521, BGIOSGA016143, BGIOSGA014447, BGIOSGA031401, BGIOSGA006211, BGIOSGA013247, BGIOSGA035523, BGIOSGA037206, BGIOSGA027254, BGIOSGA033026, BGIOSGA001212, BGIOSGA020384, BGIOSGA009558, BGIOSGA021980, BGIOSGA003088,
BGIOSGA003792, BGIOSGA017010, BGIOSGA019276, BGIOSGA011268, BGIOSGA026176, BGIOSGA037090, BGIOSGA029186, BGIOSGA026246, BGIOSGA023076, BGIOSGA025118, BGIOSGA004324, BGIOSGA034142, BGIOSGA017096, BGIOSGA035403, BGIOSGA021872, BGIOSGA015767, BGIOSGA035520, BGIOSGA032814, BGIOSGA007762, BGIOSGA029121, BGIOSGA011369, BGIOSGA025068, BGIOSGA024777, BGIOSGA036833, BGIOSGA038156,
BGIOSGA016118, BGIOSGA028921, BGIOSGA034806, BGIOSGA007747, BGIOSGA035526, BGIOSGA025595, BGIOSGA037060, BGIOSGA035002, BGIOSGA013972, BGIOSGA026438, BGIOSGA017984, BGIOSGA002307, BGIOSGA023233, BGIOSGA001419, BGIOSGA004992, BGIOSGA000707, BGIOSGA008365, BGIOSGA033014, BGIOSGA010100, BGIOSGA020075, BGIOSGA003555, BGIOSGA007375, BGIOSGA035805, BGIOSGA030636, BGIOSGA002004,
BGIOSGA021223, BGIOSGA020209, BGIOSGA019808, BGIOSGA013413, BGIOSGA031559, BGIOSGA010754, BGIOSGA021135, BGIOSGA028678, BGIOSGA026730, BGIOSGA013474, BGIOSGA031592, BGIOSGA009381, BGIOSGA017464, BGIOSGA025951, BGIOSGA036153, BGIOSGA023501, BGIOSGA032105, BGIOSGA001150, BGIOSGA018032, BGIOSGA033055, BGIOSGA012838, BGIOSGA006657, BGIOSGA039205, BGIOSGA016515, BGIOSGA026196,
BGIOSGA027144, BGIOSGA033410, BGIOSGA009909, BGIOSGA007705, BGIOSGA028179, BGIOSGA003512, BGIOSGA012774, BGIOSGA020605, BGIOSGA002909, BGIOSGA011354, BGIOSGA002691, BGIOSGA028035, BGIOSGA005584, BGIOSGA023922, BGIOSGA012791, BGIOSGA032872, BGIOSGA001713, BGIOSGA034314, BGIOSGA005722, BGIOSGA013898, BGIOSGA013175, BGIOSGA022570, BGIOSGA000091, BGIOSGA003378, BGIOSGA000568,
BGIOSGA034909, BGIOSGA016058, BGIOSGA014946, BGIOSGA037083, BGIOSGA001222, BGIOSGA027597, BGIOSGA015056, BGIOSGA038192, BGIOSGA005372, BGIOSGA031207, BGIOSGA039981, BGIOSGA034723, BGIOSGA013452, BGIOSGA030602, BGIOSGA006836, BGIOSGA019033, BGIOSGA032636, BGIOSGA011591, BGIOSGA036593, BGIOSGA037632, BGIOSGA019824, BGIOSGA019926, BGIOSGA003418, BGIOSGA020438, BGIOSGA023931,
BGIOSGA030188, BGIOSGA013072, BGIOSGA029031, BGIOSGA023859, BGIOSGA030259, BGIOSGA005291, BGIOSGA030983, BGIOSGA018007, BGIOSGA025804, BGIOSGA018055, BGIOSGA016630, BGIOSGA013980, BGIOSGA024110, BGIOSGA006019, BGIOSGA026139, BGIOSGA000571, BGIOSGA012315, BGIOSGA014394, BGIOSGA023171, BGIOSGA040712, BGIOSGA030063, BGIOSGA027938, BGIOSGA034754, BGIOSGA018445, BGIOSGA035831,
BGIOSGA011989, BGIOSGA019998, BGIOSGA019295, BGIOSGA030191, BGIOSGA021857, BGIOSGA023351, BGIOSGA011979, BGIOSGA017014, BGIOSGA008524, BGIOSGA023747, BGIOSGA009327, BGIOSGA031698, BGIOSGA017435, BGIOSGA033095, BGIOSGA035266, BGIOSGA000655, BGIOSGA040315, BGIOSGA031552, BGIOSGA032541, BGIOSGA011648, BGIOSGA034848, BGIOSGA004274, BGIOSGA010453, BGIOSGA015012, BGIOSGA018820,
BGIOSGA026695, BGIOSGA007655, BGIOSGA033707, BGIOSGA005534, BGIOSGA007683, BGIOSGA022842, BGIOSGA026190, BGIOSGA009971, BGIOSGA029107, BGIOSGA027788, BGIOSGA015078, BGIOSGA020025, BGIOSGA031821, BGIOSGA026771, BGIOSGA035717, BGIOSGA033288, BGIOSGA029496, BGIOSGA023242, BGIOSGA011998, BGIOSGA012524, BGIOSGA035937, BGIOSGA005456, BGIOSGA018178, BGIOSGA032354, BGIOSGA012201,
BGIOSGA029665, BGIOSGA022015, BGIOSGA008837, BGIOSGA021117, BGIOSGA027055, BGIOSGA008976, BGIOSGA003065, BGIOSGA027591, BGIOSGA021782, BGIOSGA018053, BGIOSGA036475, BGIOSGA002493, BGIOSGA011944, BGIOSGA015955, BGIOSGA012989, BGIOSGA024303, BGIOSGA009314, BGIOSGA028637, BGIOSGA006753, BGIOSGA010508, BGIOSGA030741, BGIOSGA029281, BGIOSGA009994, BGIOSGA013867, BGIOSGA005682,
BGIOSGA006117, BGIOSGA000311, BGIOSGA012806, BGIOSGA020062, BGIOSGA003207, BGIOSGA031767, BGIOSGA009493, BGIOSGA018371, BGIOSGA010136, BGIOSGA025439, BGIOSGA018925, BGIOSGA037587, BGIOSGA027544, BGIOSGA032986, BGIOSGA031041, BGIOSGA009715, BGIOSGA020759, BGIOSGA004754, BGIOSGA029775, BGIOSGA011088, BGIOSGA036579, BGIOSGA004648, BGIOSGA004208, BGIOSGA007966, BGIOSGA024765,
BGIOSGA007309, BGIOSGA027092, BGIOSGA023326, BGIOSGA032484, BGIOSGA017671, BGIOSGA020101, BGIOSGA010749, BGIOSGA012829, BGIOSGA027382, BGIOSGA006960, BGIOSGA002006, BGIOSGA013818, BGIOSGA030372, BGIOSGA007133, BGIOSGA020363, BGIOSGA035434, BGIOSGA026154, BGIOSGA030146, BGIOSGA007243, BGIOSGA034191, BGIOSGA013090, BGIOSGA013759, BGIOSGA013837, BGIOSGA003172, BGIOSGA021032,
BGIOSGA037134, BGIOSGA015811, BGIOSGA004428, BGIOSGA031400, BGIOSGA026665, BGIOSGA025786, BGIOSGA005711, BGIOSGA034938, BGIOSGA026378, BGIOSGA034384, BGIOSGA010025, BGIOSGA007022, BGIOSGA034602, BGIOSGA015033, BGIOSGA003938, BGIOSGA027106, BGIOSGA015413, BGIOSGA022075, BGIOSGA004894, BGIOSGA026509, BGIOSGA027552, BGIOSGA030641, BGIOSGA018146, BGIOSGA001467, BGIOSGA027039,
BGIOSGA000206, BGIOSGA013527, BGIOSGA036341, BGIOSGA026236, BGIOSGA006203, BGIOSGA036092, BGIOSGA009634, BGIOSGA012917, BGIOSGA009865, BGIOSGA006114, BGIOSGA007595, BGIOSGA036070, BGIOSGA034035, BGIOSGA021020, BGIOSGA030055, BGIOSGA009985, BGIOSGA006086, BGIOSGA005163, BGIOSGA011795, BGIOSGA002153, BGIOSGA008909, BGIOSGA010053, BGIOSGA036836, BGIOSGA027301, BGIOSGA009993,
BGIOSGA009824, BGIOSGA011495, BGIOSGA026675, BGIOSGA021735, BGIOSGA001064, BGIOSGA002231, BGIOSGA000754, BGIOSGA019282, BGIOSGA019200, BGIOSGA012675, BGIOSGA037855, BGIOSGA001671, BGIOSGA010336, BGIOSGA023085, BGIOSGA018793, BGIOSGA012720, BGIOSGA011115, BGIOSGA023522, BGIOSGA003301, BGIOSGA006910, BGIOSGA016498, BGIOSGA014299, BGIOSGA028343, BGIOSGA032629, BGIOSGA007289,
BGIOSGA005188, BGIOSGA001278, BGIOSGA033400, BGIOSGA021107, BGIOSGA021125, BGIOSGA007975, BGIOSGA022578, BGIOSGA028800, BGIOSGA011796, BGIOSGA013103, BGIOSGA007781, BGIOSGA011530, BGIOSGA020681, BGIOSGA005912, BGIOSGA038737, BGIOSGA025823, BGIOSGA003682, BGIOSGA024471, BGIOSGA021498, BGIOSGA036810, BGIOSGA011097, BGIOSGA003283, BGIOSGA030804, BGIOSGA020329, BGIOSGA025194,
BGIOSGA001272, BGIOSGA016162, BGIOSGA037708, BGIOSGA011609, BGIOSGA034803, BGIOSGA008477, BGIOSGA031281, BGIOSGA005428, BGIOSGA022486, BGIOSGA011219, BGIOSGA021972, BGIOSGA019729, BGIOSGA001931, BGIOSGA024137, BGIOSGA022474, BGIOSGA015077, BGIOSGA010512, BGIOSGA007787, BGIOSGA030621, BGIOSGA036059, BGIOSGA037974, BGIOSGA009111, BGIOSGA020262, BGIOSGA013363, BGIOSGA021063,
BGIOSGA012153, BGIOSGA034096, BGIOSGA016579, BGIOSGA002351, BGIOSGA015721, BGIOSGA026749, BGIOSGA002363, BGIOSGA035664, BGIOSGA012166, BGIOSGA006119, BGIOSGA023380, BGIOSGA028787, BGIOSGA011492, BGIOSGA016727, BGIOSGA021843, BGIOSGA016492, BGIOSGA011585, BGIOSGA025011, BGIOSGA005984, BGIOSGA009734, BGIOSGA029279, BGIOSGA025300, BGIOSGA040000, BGIOSGA035335, BGIOSGA001117,
BGIOSGA012416, BGIOSGA040468, BGIOSGA032589, BGIOSGA037577, BGIOSGA028949, BGIOSGA026656, BGIOSGA034087, BGIOSGA023737, BGIOSGA003837, BGIOSGA001257, BGIOSGA007722, BGIOSGA036522, BGIOSGA010128, BGIOSGA002361, BGIOSGA035973, BGIOSGA030732, BGIOSGA011235, BGIOSGA003427, BGIOSGA020769, BGIOSGA013046, BGIOSGA006015, BGIOSGA004646, BGIOSGA029169, BGIOSGA014388, BGIOSGA011956,
BGIOSGA028001, BGIOSGA019624, BGIOSGA013398, BGIOSGA020741, BGIOSGA009286, BGIOSGA001884, BGIOSGA022933, BGIOSGA023433, BGIOSGA000995, BGIOSGA011579, BGIOSGA009296, BGIOSGA011800, BGIOSGA008452, BGIOSGA016434, BGIOSGA020250, BGIOSGA017359, BGIOSGA029130, BGIOSGA009616, BGIOSGA026292, BGIOSGA023682, BGIOSGA029129, BGIOSGA031998, BGIOSGA032461, BGIOSGA026716, BGIOSGA013831,
BGIOSGA003339, BGIOSGA025575, BGIOSGA017082, BGIOSGA038537, BGIOSGA027260, BGIOSGA006431, BGIOSGA021435, BGIOSGA038660, BGIOSGA026587, BGIOSGA012579, BGIOSGA009703, BGIOSGA004025, BGIOSGA019978, BGIOSGA027273, BGIOSGA035606, BGIOSGA004062, BGIOSGA008426, BGIOSGA029793, BGIOSGA007151, BGIOSGA000020, BGIOSGA037906, BGIOSGA017930, BGIOSGA011299, BGIOSGA002657, BGIOSGA026979,
BGIOSGA002985, BGIOSGA021819, BGIOSGA037310, BGIOSGA005133, BGIOSGA024679, BGIOSGA014298, BGIOSGA006223, BGIOSGA026971, BGIOSGA014894, BGIOSGA036121, BGIOSGA033713, BGIOSGA005281, BGIOSGA012896, BGIOSGA030890, BGIOSGA002134, BGIOSGA004150, BGIOSGA003758, BGIOSGA024247, BGIOSGA008530, BGIOSGA020356, BGIOSGA039345, BGIOSGA018140, BGIOSGA019936, BGIOSGA006974, BGIOSGA040325,
BGIOSGA014380, BGIOSGA026121, BGIOSGA000391, BGIOSGA002289, BGIOSGA003759, BGIOSGA022827, BGIOSGA040703, BGIOSGA037517, BGIOSGA033843, BGIOSGA026841, BGIOSGA025233, BGIOSGA011656, BGIOSGA037813, BGIOSGA025687, BGIOSGA018930, BGIOSGA003871, BGIOSGA017922, BGIOSGA013305, BGIOSGA033662, BGIOSGA014670, BGIOSGA019947, BGIOSGA007276, BGIOSGA018825, BGIOSGA019388, BGIOSGA019278,
BGIOSGA030453, BGIOSGA010275, BGIOSGA027750, BGIOSGA019039, BGIOSGA017630, BGIOSGA037649, BGIOSGA003845, BGIOSGA032730, BGIOSGA024788, BGIOSGA038299, BGIOSGA023400, BGIOSGA010846, BGIOSGA028880, BGIOSGA039835, BGIOSGA032955, BGIOSGA013442, BGIOSGA012622, BGIOSGA024995, BGIOSGA012964, BGIOSGA017070, BGIOSGA033011, BGIOSGA013954, BGIOSGA014280, BGIOSGA017343, BGIOSGA024903,
BGIOSGA019614, BGIOSGA031153, BGIOSGA014128, BGIOSGA026712, BGIOSGA011811, BGIOSGA012571, BGIOSGA038853, BGIOSGA001074, BGIOSGA014004, BGIOSGA034405, BGIOSGA031297, BGIOSGA006821, BGIOSGA037014, BGIOSGA022511, BGIOSGA017365, BGIOSGA020443, BGIOSGA026371, BGIOSGA002821, BGIOSGA011815, BGIOSGA003575, BGIOSGA015052, BGIOSGA019983, BGIOSGA007054, BGIOSGA021038, BGIOSGA001894,
BGIOSGA037019, BGIOSGA016598, BGIOSGA013186, BGIOSGA031152, BGIOSGA009320, BGIOSGA017600, BGIOSGA026211, BGIOSGA032274, BGIOSGA025257, BGIOSGA040745, BGIOSGA017638, BGIOSGA007772, BGIOSGA027496, BGIOSGA021619, BGIOSGA005908, BGIOSGA001883, BGIOSGA040282, BGIOSGA012116, BGIOSGA027280, BGIOSGA033456, BGIOSGA034882, BGIOSGA018690, BGIOSGA022601, BGIOSGA036294, BGIOSGA016175,
BGIOSGA024189, BGIOSGA007042, BGIOSGA011395, BGIOSGA029342, BGIOSGA031829, BGIOSGA033274, BGIOSGA030434, BGIOSGA001633, BGIOSGA029431, BGIOSGA012318, BGIOSGA009403, BGIOSGA031526, BGIOSGA021002, BGIOSGA005884, BGIOSGA014992, BGIOSGA017503, BGIOSGA013530, BGIOSGA024663, BGIOSGA037712, BGIOSGA032691, BGIOSGA021108, BGIOSGA032748, BGIOSGA002433, BGIOSGA019933, BGIOSGA027730,
BGIOSGA002898, BGIOSGA004556, BGIOSGA008374, BGIOSGA031872, BGIOSGA011393, BGIOSGA028661, BGIOSGA014027, BGIOSGA012016, BGIOSGA039365, BGIOSGA018680, BGIOSGA004136, BGIOSGA037521, BGIOSGA027547, BGIOSGA027319, BGIOSGA005296, BGIOSGA019162, BGIOSGA024059, BGIOSGA025875, BGIOSGA006237, BGIOSGA010759, BGIOSGA023203, BGIOSGA021565, BGIOSGA010465, BGIOSGA010095, BGIOSGA013053,
BGIOSGA020030, BGIOSGA040688, BGIOSGA004797, BGIOSGA031233, BGIOSGA004991, BGIOSGA014674, BGIOSGA027550, BGIOSGA003343, BGIOSGA038435, BGIOSGA018953, BGIOSGA006909, BGIOSGA020011, BGIOSGA022177, BGIOSGA020781, BGIOSGA012204, BGIOSGA034470, BGIOSGA014432, BGIOSGA003903, BGIOSGA009725, BGIOSGA004472, BGIOSGA010167, BGIOSGA018220, BGIOSGA025461, BGIOSGA020102, BGIOSGA005719,
BGIOSGA005288, BGIOSGA011463, BGIOSGA002663, BGIOSGA031457, BGIOSGA024725, BGIOSGA034749, BGIOSGA030553, BGIOSGA011980, BGIOSGA004129, BGIOSGA005701, BGIOSGA013730, BGIOSGA000309, BGIOSGA011466, BGIOSGA035871, BGIOSGA013860, BGIOSGA012150, BGIOSGA004873, BGIOSGA009936, BGIOSGA006999, BGIOSGA027772, BGIOSGA019359, BGIOSGA007378, BGIOSGA002756, BGIOSGA000328, BGIOSGA027143,
BGIOSGA020940, BGIOSGA000575, BGIOSGA032314, BGIOSGA030893, BGIOSGA002322, BGIOSGA032405, BGIOSGA016724, BGIOSGA028259, BGIOSGA018957, BGIOSGA023899, BGIOSGA037477, BGIOSGA027719, BGIOSGA026131, BGIOSGA034810, BGIOSGA024064, BGIOSGA018865, BGIOSGA022412, BGIOSGA032003, BGIOSGA013399, BGIOSGA011593, BGIOSGA033481, BGIOSGA036559, BGIOSGA034823, BGIOSGA011388, BGIOSGA009638,
BGIOSGA007622, BGIOSGA004692, BGIOSGA039054, BGIOSGA002952, BGIOSGA022821, BGIOSGA022840, BGIOSGA009514, BGIOSGA036912, BGIOSGA001172, BGIOSGA015069, BGIOSGA006527, BGIOSGA010081, BGIOSGA005728, BGIOSGA001674, BGIOSGA018695, BGIOSGA022279, BGIOSGA001395, BGIOSGA029939, BGIOSGA030689, BGIOSGA004001, BGIOSGA036666, BGIOSGA011698, BGIOSGA016503, BGIOSGA015572, BGIOSGA022452,
BGIOSGA012803, BGIOSGA003697, BGIOSGA031848, BGIOSGA016927, BGIOSGA004532, BGIOSGA024720, BGIOSGA037121, BGIOSGA008739, BGIOSGA011576, BGIOSGA029565, BGIOSGA007281, BGIOSGA013640, BGIOSGA010250, BGIOSGA032304, BGIOSGA037826, BGIOSGA011208, BGIOSGA023710, BGIOSGA005361, BGIOSGA035875, BGIOSGA026299, BGIOSGA039076, BGIOSGA007880, BGIOSGA032573, BGIOSGA027571, BGIOSGA013711,
BGIOSGA003189, BGIOSGA018443, BGIOSGA038261, BGIOSGA002867, BGIOSGA015754, BGIOSGA010928, BGIOSGA031004, BGIOSGA007840, BGIOSGA033196, BGIOSGA007235, BGIOSGA018749, BGIOSGA010147, BGIOSGA000989, BGIOSGA025038, BGIOSGA024852, BGIOSGA019916, BGIOSGA016788, BGIOSGA022257, BGIOSGA027954, BGIOSGA000961, BGIOSGA020536, BGIOSGA006095, BGIOSGA000296, BGIOSGA013959, BGIOSGA026374,
BGIOSGA033271, BGIOSGA007420, BGIOSGA008747, BGIOSGA006693, BGIOSGA023670, BGIOSGA013738, BGIOSGA013351, BGIOSGA025540, BGIOSGA014799, BGIOSGA028740, BGIOSGA031974, BGIOSGA027460, BGIOSGA006221, BGIOSGA030659, BGIOSGA032530, BGIOSGA022268, BGIOSGA003921, BGIOSGA027025, BGIOSGA025264, BGIOSGA018804, BGIOSGA039467, BGIOSGA024645, BGIOSGA022244, BGIOSGA007656, BGIOSGA031162,
BGIOSGA021471, BGIOSGA011138, BGIOSGA035651, BGIOSGA007424, BGIOSGA018505, BGIOSGA021572, BGIOSGA016505, BGIOSGA037657, BGIOSGA019370, BGIOSGA026995, BGIOSGA017568, BGIOSGA024709, BGIOSGA019617, BGIOSGA014182, BGIOSGA026552, BGIOSGA022654, BGIOSGA037306, BGIOSGA019906, BGIOSGA033370, BGIOSGA022905, BGIOSGA039705, BGIOSGA035404, BGIOSGA022281, BGIOSGA007351, BGIOSGA035522,
BGIOSGA028558, BGIOSGA016270, BGIOSGA025985, BGIOSGA007711, BGIOSGA021846, BGIOSGA000380, BGIOSGA023685, BGIOSGA014185, BGIOSGA013856, BGIOSGA031604, BGIOSGA029084, BGIOSGA009414, BGIOSGA010645, BGIOSGA002542, BGIOSGA030976, BGIOSGA014896, BGIOSGA033883, BGIOSGA004609, BGIOSGA008432, BGIOSGA024527, BGIOSGA022557, BGIOSGA015595, BGIOSGA018542, BGIOSGA005999, BGIOSGA008635,
BGIOSGA031939, BGIOSGA011256, BGIOSGA009103, BGIOSGA013352, BGIOSGA007607, BGIOSGA013599, BGIOSGA031106, BGIOSGA006513, BGIOSGA028130, BGIOSGA019053, BGIOSGA039999, BGIOSGA001035, BGIOSGA032567, BGIOSGA033085, BGIOSGA027327, BGIOSGA010054, BGIOSGA020498, BGIOSGA022263, BGIOSGA023765, BGIOSGA004738, BGIOSGA005705, BGIOSGA033687, BGIOSGA032257, BGIOSGA026034, BGIOSGA026464,
BGIOSGA035891, BGIOSGA018663, BGIOSGA029690, BGIOSGA000561, BGIOSGA000260, BGIOSGA038493, BGIOSGA020593, BGIOSGA010854, BGIOSGA028444, BGIOSGA001896, BGIOSGA022154, BGIOSGA027879, BGIOSGA037104, BGIOSGA036181, BGIOSGA026653, BGIOSGA009579, BGIOSGA010305, BGIOSGA005383, BGIOSGA030119, BGIOSGA032676, BGIOSGA012310, BGIOSGA005344, BGIOSGA032340, BGIOSGA035205, BGIOSGA016251,
BGIOSGA001199, BGIOSGA009331, BGIOSGA005207, BGIOSGA014077, BGIOSGA000363, BGIOSGA006522, BGIOSGA039367, BGIOSGA020137, BGIOSGA013236, BGIOSGA018173, BGIOSGA005120, BGIOSGA021636, BGIOSGA009212, BGIOSGA005403, BGIOSGA000425, BGIOSGA031620, BGIOSGA016360, BGIOSGA036328, BGIOSGA006062, BGIOSGA033560, BGIOSGA032275, BGIOSGA034365, BGIOSGA009672, BGIOSGA004215, BGIOSGA037989,
BGIOSGA000205, BGIOSGA015804, BGIOSGA034679, BGIOSGA023939, BGIOSGA009964, BGIOSGA003020, BGIOSGA011720, BGIOSGA035883, BGIOSGA008328, BGIOSGA032822, BGIOSGA037753, BGIOSGA012174, BGIOSGA035611, BGIOSGA011930, BGIOSGA033568, BGIOSGA006384, BGIOSGA008928, BGIOSGA020809, BGIOSGA000033, BGIOSGA004484, BGIOSGA018008, BGIOSGA018517, BGIOSGA031484, BGIOSGA017199, BGIOSGA039543,
BGIOSGA002530, BGIOSGA023785, BGIOSGA013116, BGIOSGA029685, BGIOSGA001776, BGIOSGA022335, BGIOSGA001564, BGIOSGA009278, BGIOSGA001783, BGIOSGA021864, BGIOSGA027873, BGIOSGA033357, BGIOSGA032878, BGIOSGA020662, BGIOSGA010905, BGIOSGA003197, BGIOSGA033432, BGIOSGA035118, BGIOSGA015229, BGIOSGA035027, BGIOSGA030654, BGIOSGA021728, BGIOSGA033414, BGIOSGA016203, BGIOSGA009679,
BGIOSGA004946, BGIOSGA010912, BGIOSGA019436, BGIOSGA012031, BGIOSGA024221, BGIOSGA007341, BGIOSGA007027, BGIOSGA031168, BGIOSGA031239, BGIOSGA013701, BGIOSGA002442, BGIOSGA018775, BGIOSGA004108, BGIOSGA015226, BGIOSGA009856, BGIOSGA028833, BGIOSGA032014, BGIOSGA020314, BGIOSGA023711, BGIOSGA029454, BGIOSGA018612, BGIOSGA010939, BGIOSGA020375, BGIOSGA018268, BGIOSGA019136,
BGIOSGA035576, BGIOSGA029768, BGIOSGA029099, BGIOSGA009161, BGIOSGA000887, BGIOSGA033251, BGIOSGA020285, BGIOSGA013491, BGIOSGA020471, BGIOSGA028702, BGIOSGA031862, BGIOSGA005092, BGIOSGA039413, BGIOSGA026305, BGIOSGA009302, BGIOSGA025234, BGIOSGA029201, BGIOSGA025850, BGIOSGA000112, BGIOSGA035236, BGIOSGA024727, BGIOSGA016414, BGIOSGA030617, BGIOSGA026079, BGIOSGA008679,
BGIOSGA020708, BGIOSGA026214, BGIOSGA025961, BGIOSGA014081, BGIOSGA016997, BGIOSGA008806, BGIOSGA021937, BGIOSGA000046, BGIOSGA023787, BGIOSGA009023, BGIOSGA008191, BGIOSGA001669, BGIOSGA025248, BGIOSGA028745, BGIOSGA034599, BGIOSGA025163, BGIOSGA016111, BGIOSGA008335, BGIOSGA028494, BGIOSGA028937, BGIOSGA036449, BGIOSGA033796, BGIOSGA002472, BGIOSGA006267, BGIOSGA017385,
BGIOSGA010994, BGIOSGA020406, BGIOSGA017853, BGIOSGA016770, BGIOSGA010531, BGIOSGA016806, BGIOSGA021907, BGIOSGA008412, BGIOSGA036671, BGIOSGA002810, BGIOSGA008875, BGIOSGA004120, BGIOSGA027238, BGIOSGA005907, BGIOSGA025294, BGIOSGA038608, BGIOSGA024405, BGIOSGA037251, BGIOSGA021715, BGIOSGA012658, BGIOSGA015196, BGIOSGA037473, BGIOSGA018076, BGIOSGA031983, BGIOSGA024336,
BGIOSGA031088, BGIOSGA010817, BGIOSGA037854, BGIOSGA017273, BGIOSGA021388, BGIOSGA003169, BGIOSGA008838, BGIOSGA039441, BGIOSGA016239, BGIOSGA033466, BGIOSGA004094, BGIOSGA008636, BGIOSGA035777, BGIOSGA013986, BGIOSGA036355, BGIOSGA034656, BGIOSGA016953, BGIOSGA016473, BGIOSGA018792, BGIOSGA012922, BGIOSGA018860, BGIOSGA008414, BGIOSGA024826, BGIOSGA001842, BGIOSGA037623,
BGIOSGA031691, BGIOSGA016753, BGIOSGA023120, BGIOSGA000762, BGIOSGA034553, BGIOSGA000151, BGIOSGA011230, BGIOSGA024284, BGIOSGA031880, BGIOSGA030749, BGIOSGA001583, BGIOSGA033535, BGIOSGA000969, BGIOSGA039319, BGIOSGA010119, BGIOSGA007493, BGIOSGA004002, BGIOSGA004282, BGIOSGA013222, BGIOSGA011598, BGIOSGA010844, BGIOSGA010916, BGIOSGA024398, BGIOSGA014339, BGIOSGA032976,
BGIOSGA037850, BGIOSGA024341, BGIOSGA029765, BGIOSGA026623, BGIOSGA013572, BGIOSGA031175, BGIOSGA029591, BGIOSGA029345, BGIOSGA032607, BGIOSGA026959, BGIOSGA005613, BGIOSGA025674, BGIOSGA040536, BGIOSGA029109, BGIOSGA032313, BGIOSGA029678, BGIOSGA007023, BGIOSGA002918, BGIOSGA015301, BGIOSGA027638, BGIOSGA035582, BGIOSGA028744, BGIOSGA034540, BGIOSGA005631, BGIOSGA005839,
BGIOSGA032118, BGIOSGA001110, BGIOSGA025064, BGIOSGA008608, BGIOSGA013988, BGIOSGA013983, BGIOSGA024058, BGIOSGA035615, BGIOSGA028100, BGIOSGA029029, BGIOSGA000190, BGIOSGA023985, BGIOSGA017769, BGIOSGA022252, BGIOSGA003985, BGIOSGA012085, BGIOSGA018972, BGIOSGA025037, BGIOSGA019168, BGIOSGA037752, BGIOSGA011941, BGIOSGA015162, BGIOSGA008911, BGIOSGA016012, BGIOSGA031637,
BGIOSGA010295, BGIOSGA006858, BGIOSGA008491, BGIOSGA020494, BGIOSGA020088, BGIOSGA017417, BGIOSGA017480, BGIOSGA009561, BGIOSGA007581, BGIOSGA033230, BGIOSGA015108, BGIOSGA036049, BGIOSGA009171, BGIOSGA007733, BGIOSGA003205, BGIOSGA020894, BGIOSGA021822, BGIOSGA012641, BGIOSGA010819, BGIOSGA012460, BGIOSGA021690, BGIOSGA015878, BGIOSGA006710, BGIOSGA000562, BGIOSGA007058,
BGIOSGA037420, BGIOSGA032502, BGIOSGA022587, BGIOSGA022503, BGIOSGA036724, BGIOSGA004978, BGIOSGA014621, BGIOSGA003356, BGIOSGA033620, BGIOSGA008033, BGIOSGA026223, BGIOSGA003816, BGIOSGA011412, BGIOSGA024100, BGIOSGA032161, BGIOSGA019447, BGIOSGA028503, BGIOSGA031236, BGIOSGA008424, BGIOSGA032428, BGIOSGA038549, BGIOSGA037771, BGIOSGA031444, BGIOSGA003149, BGIOSGA019880,
BGIOSGA003822, BGIOSGA020310, BGIOSGA034291, BGIOSGA016517, BGIOSGA035624, BGIOSGA027708, BGIOSGA031156, BGIOSGA026419, BGIOSGA002863, BGIOSGA036999, BGIOSGA020207, BGIOSGA019881, BGIOSGA031731, BGIOSGA014286, BGIOSGA007649, BGIOSGA021988, BGIOSGA013920, BGIOSGA012780, BGIOSGA013383, BGIOSGA029551, BGIOSGA009083, BGIOSGA028514, BGIOSGA022743, BGIOSGA018757, BGIOSGA019252,
BGIOSGA033353, BGIOSGA023609, BGIOSGA012511, BGIOSGA005841, BGIOSGA017564, BGIOSGA034322, BGIOSGA013549, BGIOSGA035155, BGIOSGA029734, BGIOSGA011292, BGIOSGA040737, BGIOSGA012361, BGIOSGA022441, BGIOSGA034566, BGIOSGA010194, BGIOSGA030950, BGIOSGA001787, BGIOSGA031048, BGIOSGA006674, BGIOSGA027687, BGIOSGA026617, BGIOSGA011167, BGIOSGA011945, BGIOSGA035474, BGIOSGA017373,
BGIOSGA008637, BGIOSGA019493, BGIOSGA026742, BGIOSGA027842, BGIOSGA027969, BGIOSGA020544, BGIOSGA023312, BGIOSGA026580, BGIOSGA008805, BGIOSGA001923, BGIOSGA029801, BGIOSGA022384, BGIOSGA020519, BGIOSGA031404, BGIOSGA020037, BGIOSGA017924, BGIOSGA037754, BGIOSGA007870, BGIOSGA036868, BGIOSGA024337, BGIOSGA022976, BGIOSGA037456, BGIOSGA007386, BGIOSGA036856, BGIOSGA024374,
BGIOSGA018071, BGIOSGA014785, BGIOSGA011573, BGIOSGA001670, BGIOSGA001132, BGIOSGA018217, BGIOSGA029322, BGIOSGA016507, BGIOSGA031683, BGIOSGA025344, BGIOSGA035800, BGIOSGA009221, BGIOSGA036045, BGIOSGA019472, BGIOSGA004715, BGIOSGA025241, BGIOSGA011549, BGIOSGA011675, BGIOSGA004988, BGIOSGA023653, BGIOSGA037264, BGIOSGA025997, BGIOSGA003324, BGIOSGA016459, BGIOSGA005938,
BGIOSGA008035, BGIOSGA024798, BGIOSGA033182, BGIOSGA020340, BGIOSGA010810, BGIOSGA035161, BGIOSGA026200, BGIOSGA024955, BGIOSGA026593, BGIOSGA036886, BGIOSGA015614, BGIOSGA030415, BGIOSGA023733, BGIOSGA015213, BGIOSGA014818, BGIOSGA006529, BGIOSGA020925, BGIOSGA023890, BGIOSGA003676, BGIOSGA026109, BGIOSGA002174, BGIOSGA015127, BGIOSGA016674, BGIOSGA004026, BGIOSGA028178,
BGIOSGA009429, BGIOSGA008520, BGIOSGA015708, BGIOSGA015386, BGIOSGA025695, BGIOSGA024572, BGIOSGA011912, BGIOSGA007619, BGIOSGA036343, BGIOSGA029437, BGIOSGA031001, BGIOSGA035873, BGIOSGA017097, BGIOSGA005367, BGIOSGA005435, BGIOSGA018754, BGIOSGA020540, BGIOSGA033402, BGIOSGA021396, BGIOSGA020552, BGIOSGA000494, BGIOSGA005481, BGIOSGA001680, BGIOSGA009738, BGIOSGA000513,
BGIOSGA031988, BGIOSGA008267, BGIOSGA014925, BGIOSGA033485, BGIOSGA037691, BGIOSGA010279, BGIOSGA037654, BGIOSGA018711, BGIOSGA001887, BGIOSGA013902, BGIOSGA005813, BGIOSGA033146, BGIOSGA002720, BGIOSGA022883, BGIOSGA036462, BGIOSGA008142, BGIOSGA033031, BGIOSGA033788, BGIOSGA010614, BGIOSGA025663, BGIOSGA027185, BGIOSGA023774, BGIOSGA027567, BGIOSGA019748, BGIOSGA017586,
BGIOSGA035693, BGIOSGA015197, BGIOSGA023764, BGIOSGA029086, BGIOSGA028450, BGIOSGA006470, BGIOSGA011178, BGIOSGA013397, BGIOSGA013217, BGIOSGA032292, BGIOSGA022188, BGIOSGA016902, BGIOSGA002210, BGIOSGA035441, BGIOSGA035804, BGIOSGA000219, BGIOSGA026072, BGIOSGA022431, BGIOSGA040742, BGIOSGA023479, BGIOSGA016962, BGIOSGA017072, BGIOSGA027647, BGIOSGA004952, BGIOSGA019685,
BGIOSGA036636, BGIOSGA020828, BGIOSGA021343, BGIOSGA035874, BGIOSGA004015, BGIOSGA033427, BGIOSGA019044, BGIOSGA038908, BGIOSGA019694, BGIOSGA032507, BGIOSGA030132, BGIOSGA022360, BGIOSGA012054, BGIOSGA013726, BGIOSGA024127, BGIOSGA024306, BGIOSGA028583, BGIOSGA011386, BGIOSGA017545, BGIOSGA001425, BGIOSGA013113, BGIOSGA019605, BGIOSGA026504, BGIOSGA011193, BGIOSGA013603,
BGIOSGA023586, BGIOSGA026829, BGIOSGA033164, BGIOSGA020572, BGIOSGA000775, BGIOSGA025082, BGIOSGA029779, BGIOSGA001025, BGIOSGA018875, BGIOSGA004206, BGIOSGA011646, BGIOSGA032303, BGIOSGA034181, BGIOSGA020194, BGIOSGA030309, BGIOSGA028121, BGIOSGA024049, BGIOSGA034542, BGIOSGA004087, BGIOSGA027414, BGIOSGA018905, BGIOSGA040172, BGIOSGA000454, BGIOSGA021760, BGIOSGA010077,
BGIOSGA023966, BGIOSGA001516, BGIOSGA009829, BGIOSGA012521, BGIOSGA007434, BGIOSGA003947, BGIOSGA003203, BGIOSGA019522, BGIOSGA034143, BGIOSGA001657, BGIOSGA027494, BGIOSGA026523, BGIOSGA010234, BGIOSGA002879, BGIOSGA010613, BGIOSGA027224, BGIOSGA010240, BGIOSGA004110, BGIOSGA026186, BGIOSGA002082, BGIOSGA020367, BGIOSGA032299, BGIOSGA001312, BGIOSGA027883, BGIOSGA023361,
BGIOSGA003868, BGIOSGA033703, BGIOSGA035608, BGIOSGA028336, BGIOSGA029613, BGIOSGA016643, BGIOSGA026325, BGIOSGA017058, BGIOSGA023154, BGIOSGA038838, BGIOSGA030704, BGIOSGA013974, BGIOSGA027929, BGIOSGA021614, BGIOSGA028695, BGIOSGA036533, BGIOSGA020827, BGIOSGA037247, BGIOSGA022530, BGIOSGA012120, BGIOSGA037677, BGIOSGA021272, BGIOSGA005663, BGIOSGA026801, BGIOSGA017728,
BGIOSGA000517, BGIOSGA013630, BGIOSGA018912, BGIOSGA004308, BGIOSGA025671, BGIOSGA025604, BGIOSGA006823, BGIOSGA015288, BGIOSGA038681, BGIOSGA005028, BGIOSGA010804, BGIOSGA013020, BGIOSGA014109, BGIOSGA039557, BGIOSGA006774, BGIOSGA007561, BGIOSGA007236, BGIOSGA006856, BGIOSGA016081, BGIOSGA023095, BGIOSGA022056, BGIOSGA004010, BGIOSGA001808, BGIOSGA001022, BGIOSGA015373,
BGIOSGA018362, BGIOSGA036245, BGIOSGA034718, BGIOSGA008534, BGIOSGA031854, BGIOSGA023706, BGIOSGA027471, BGIOSGA007929, BGIOSGA003603, BGIOSGA011356, BGIOSGA022748, BGIOSGA019840, BGIOSGA004125, BGIOSGA019148, BGIOSGA009908, BGIOSGA035988, BGIOSGA000185, BGIOSGA002209, BGIOSGA022282, BGIOSGA008610, BGIOSGA009180, BGIOSGA030670, BGIOSGA021103, BGIOSGA029981, BGIOSGA001224,
BGIOSGA035813, BGIOSGA001283, BGIOSGA015899, BGIOSGA000290, BGIOSGA026129, BGIOSGA026806, BGIOSGA012986, BGIOSGA006994, BGIOSGA013864, BGIOSGA009392, BGIOSGA010948, BGIOSGA014306, BGIOSGA029805, BGIOSGA011654, BGIOSGA001434, BGIOSGA036611, BGIOSGA008161, BGIOSGA004745, BGIOSGA013893, BGIOSGA033453, BGIOSGA014935, BGIOSGA016482, BGIOSGA030750, BGIOSGA021820, BGIOSGA033907,
BGIOSGA029351, BGIOSGA026122, BGIOSGA034171, BGIOSGA024733, BGIOSGA014210, BGIOSGA034426, BGIOSGA019078, BGIOSGA021045, BGIOSGA020726, BGIOSGA011666, BGIOSGA015017, BGIOSGA014493, BGIOSGA038291, BGIOSGA008718, BGIOSGA023871, BGIOSGA027266, BGIOSGA033181, BGIOSGA008668, BGIOSGA036663, BGIOSGA031891, BGIOSGA009376, BGIOSGA017194, BGIOSGA035767, BGIOSGA000846, BGIOSGA023118,
BGIOSGA034044, BGIOSGA029051, BGIOSGA002529, BGIOSGA002359, BGIOSGA006748, BGIOSGA034767, BGIOSGA030546, BGIOSGA023102, BGIOSGA022385, BGIOSGA012269, BGIOSGA037277, BGIOSGA022011, BGIOSGA003523, BGIOSGA027751, BGIOSGA028553, BGIOSGA026951, BGIOSGA031027, BGIOSGA002183, BGIOSGA038186, BGIOSGA033340, BGIOSGA040666, BGIOSGA039369, BGIOSGA040450, BGIOSGA023647, BGIOSGA010285,
BGIOSGA008501, BGIOSGA010088, BGIOSGA002075, BGIOSGA038224, BGIOSGA002932, BGIOSGA025183, BGIOSGA000672, BGIOSGA033468, BGIOSGA006238, BGIOSGA033137, BGIOSGA013631, BGIOSGA000610, BGIOSGA013978, BGIOSGA030907, BGIOSGA013483, BGIOSGA033872, BGIOSGA034165, BGIOSGA038298, BGIOSGA014032, BGIOSGA036983, BGIOSGA030489, BGIOSGA039636, BGIOSGA021588, BGIOSGA025566, BGIOSGA008720,
BGIOSGA003788, BGIOSGA012363, BGIOSGA026972, BGIOSGA025408, BGIOSGA017809, BGIOSGA019441, BGIOSGA006075, BGIOSGA029426, BGIOSGA018374, BGIOSGA025092, BGIOSGA030304, BGIOSGA036560, BGIOSGA026508, BGIOSGA033892, BGIOSGA006653, BGIOSGA007480, BGIOSGA030390, BGIOSGA029092, BGIOSGA011344, BGIOSGA023040, BGIOSGA006083, BGIOSGA015733, BGIOSGA009489, BGIOSGA022380, BGIOSGA036814,
BGIOSGA027862, BGIOSGA039372, BGIOSGA008203, BGIOSGA027875, BGIOSGA010365, BGIOSGA029170, BGIOSGA019437, BGIOSGA002936, BGIOSGA038031, BGIOSGA002923, BGIOSGA024888, BGIOSGA037387, BGIOSGA029973, BGIOSGA033882, BGIOSGA012609, BGIOSGA023537, BGIOSGA035390, BGIOSGA015666, BGIOSGA001347, BGIOSGA006863, BGIOSGA005930, BGIOSGA033365, BGIOSGA013378, BGIOSGA034992, BGIOSGA037497,
BGIOSGA023476, BGIOSGA003211, BGIOSGA013045, BGIOSGA034293, BGIOSGA035833, BGIOSGA016799, BGIOSGA030590, BGIOSGA026556, BGIOSGA017733, BGIOSGA009506, BGIOSGA013809, BGIOSGA022253, BGIOSGA005942, BGIOSGA007681, BGIOSGA015046, BGIOSGA016392, BGIOSGA010036, BGIOSGA016845, BGIOSGA033000, BGIOSGA007403, BGIOSGA036925, BGIOSGA012855, BGIOSGA007763, BGIOSGA021564, BGIOSGA011631
